A KEGG organism pathway
Organism: Mycoplasma sp. (ex Biomphalaria glabrata) (Prokaryotes > Bacteria > Mycoplasmatota > Mycoplasma)
The steps and any description are KEGG's general ones. This genome's genes are matched to them by orthology.

[Reaction sequence 1 (genes listed for only part of it)]
(1) alpha-D-Glucose => alpha-D-Glucose 6-phosphate. ATP + alpha-D-Glucose <=> ADP + alpha-D-Glucose 6-phosphate (R01786, EC 2.7.1.2). Catalysed by glucokinase: ASO20_02595.
(2) alpha-D-Glucose 6-phosphate <=> D-Glucose 1-phosphate. D-Glucose 1-phosphate <=> alpha-D-Glucose 6-phosphate (R00959, EC 5.4.2.2). Catalysed by phosphoglucomutase: ASO20_00935.
(3) D-Glucose 1-phosphate <=> UDP-glucose. Reaction R00289. No gene is listed for this step.

[Further reactions]
D-Glucosamine 6-phosphate => D-Fructose 6-phosphate. D-Glucosamine 6-phosphate + H2O <=> D-Fructose 6-phosphate + Ammonia (R00765, EC 3.5.99.6). Catalysed by glucosamine-6-phosphate deaminase: ASO20_00010, ASO20_01060.
N-Acetyl-D-glucosamine 6-phosphate => D-Glucosamine 6-phosphate. N-Acetyl-D-glucosamine 6-phosphate + H2O <=> D-Glucosamine 6-phosphate + Acetate (R02059, EC 3.5.1.25). Catalysed by N-acetylglucosamine-6-phosphate deacetylase: ASO20_00005.
N-Acetyl-D-glucosamine => N-Acetyl-D-glucosamine 6-phosphate. Protein N(pi)-phospho-L-histidine + N-Acetyl-D-glucosamine <=> Protein histidine + N-Acetyl-D-glucosamine 6-phosphate (R05199, EC 2.7.1.193). Catalysed by sugar PTS system EIIA component: ASO20_01205; N-acetylglucosamine PTS system EIICBA or EIICB component: ASO20_01070, ASO20_00015.
N-Acetylmuramate => N-Acetylmuramic acid 6-phosphate. N-Acetylmuramate + Protein N(pi)-phospho-L-histidine <=> N-Acetylmuramic acid 6-phosphate + Protein histidine (R08559, EC 2.7.1.192). Catalysed by sugar PTS system EIIA component: ASO20_01205.
alpha-D-Glucose 6-phosphate <=> beta-D-Fructose 6-phosphate (R02740, EC 5.3.1.9). Catalysed by glucose-6-phosphate isomerase: ASO20_00880.
alpha-D-Glucose 6-phosphate <=> D-Fructose 6-phosphate (R13199, EC 5.3.1.9). Catalysed by glucose-6-phosphate isomerase: ASO20_00880.
D-Glucose => alpha-D-Glucose 6-phosphate. Protein N(pi)-phospho-L-histidine + D-Glucose <=> Protein histidine + alpha-D-Glucose 6-phosphate (R02738, EC 2.7.1.199). Catalysed by sugar PTS system EIIA component: ASO20_01205; glucose PTS system EIICBA or EIICB component: ASO20_01215.

Name of this pathway: Amino sugar and nucleotide sugar metabolism - Mycoplasma sp. (ex Biomphalaria glabrata)
KEGG pathway myg00520
Class: Metabolism > Glycan biosynthesis and metabolism
